Organism: Oryza meridionalis
Source: PlantRegMap
Method: promoter scan with the factor's binding motif, no further support

Genes with the motif in their promoter (89):
OMERI01G25370, OMERI02G19380, OMERI09G06520, OMERI07G04280, OMERI04G20190, OMERI03G34820, OMERI05G02140, OMERI01G41740, OMERI02G34710, OMERI01G32710, OMERI04G20210, OMERI06G09200, OMERI09G09140, OMERI12G11560, OMERI12G10420, OMERI06G10700, OMERI08G16310, OMERI06G11180, OMERI08G15200, OMERI05G21150, OMERI08G16830, NCRNA_578, OMERI01G25210, OMERI01G10630, OMERI02G19060,
OMERI02G10470, OMERI01G26440, OMERI03G23840, OMERI05G09810, OMERI07G19100, OMERI04G05650, OMERI01G14720, OMERI02G07230, OMERI05G01920, OMERI10G06370, OMERI07G19540, OMERI08G15550, NCRNA_518, OMERI02G12290, OMERI01G27440, OMERI03G06580, OMERI06G15330, TRNA_376, OMERI04G20220, OMERI06G07800, OMERI07G19110, OMERI09G13690, NCRNA_489, OMERI07G13560, OMERI07G20340,
OMERI03G28210, OMERI05G22680, OMERI11G13150, OMERI12G04440, OMERI01G34840, OMERI06G22180, OMERI06G06410, OMERI08G13720, NCRNA_350, OMERI06G15750, OMERI03G09230, OMERI01G13990, OMERI11G04340, OMERI02G17430, OMERI01G29650, OMERI02G25960, OMERI11G08740, OMERI03G02190, OMERI06G00890, OMERI07G21090, OMERI01G03680, OMERI06G10280, OMERI03G30080, OMERI05G03740, OMERI11G11990,
OMERI06G26530, OMERI08G15520, OMERI04G20180, OMERI07G06960, OMERI09G11010, OMERI07G23540, OMERI07G13100, OMERI11G07080, OMERI02G13550, OMERI06G13740, OMERI07G20790, OMERI09G02250, OMERI03G30910, OMERI01G41400

Regulon: OMERI02G07700 targets
